Pyridoxal phosphate biosynthesis in Stomatobaculum F0698

Genome GCF_030644385.1 (Clostridia); 1 of 8 orthologous groups present.

- dxs, Deoxyxylulose-5-phosphate synthase (COG1154; EC 2.2.1.7): QU660_RS00570 (WP_304946414.1, 589 aa), QU660_RS06210 (WP_304945679.1, 621 aa)
  D-glyceraldehyde 3-phosphate + pyruvate + H(+) = 1-deoxy-D-xylulose 5-phosphate + CO2
Not found in this genome: PdxB (COG1052), pdxA (COG1995), pdxJ (COG0854), pdxK (COG2240), pdxH (COG0259), SNZ1 (COG0214), SNZ2 (COG0311)
